Phosphatidylethanolamine biosynthesis in Vibrio xiamenensis

Class: Phospholipid metabolism. Proteins placed by automatic annotation (unreviewed entries).

Sub-pathway: phosphatidylethanolamine from CDP-diacylglycerol
Step 2 of 2: phosphatidylserine decarboxylase (EC 4.1.1.65). Genes: psd (SAMN04488136_1395, A0A1G8GMI6)
  a 1,2-diacyl-sn-glycero-3-phospho-L-serine + H(+) = a 1,2-diacyl-sn-glycero-3-phosphoethanolamine + CO2 [RHEA:20828]
